Organism: Cochleicola gelatinilyticus. Proteins placed by automatic annotation (unreviewed entries).

Sub-pathway: FMN from riboflavin (ATP route)
Step 1 of 1: riboflavin kinase (EC 2.7.1.26); FAD synthase (EC 2.7.7.2). Genes: ULVI_06815 (A0A167JG86)
  riboflavin + ATP = FMN + ADP + H(+) [RHEA:14357]
  FMN + ATP + H(+) = FAD + diphosphate [RHEA:17237]

Pathway: FMN biosynthesis (cofactor biosynthesis) in Cochleicola gelatinilyticus.
